Protein glycosylation in Tolypocladium capitatum

Class: Protein modification. Proteins placed by automatic annotation (unreviewed entries).

Member: UDP-N-acetylglucosamine--dolichyl-phosphate N-acetylglucosaminephosphotransferase (EC 2.7.8.15). Genes: TCAP_01382 (A0A2K3QMC9)
  a di-trans,poly-cis-dolichyl phosphate + UDP-N-acetyl-alpha-D-glucosamine = an N-acetyl-alpha-D-glucosaminyl-diphospho-di-trans,poly-cis-dolichol + UMP [RHEA:13289]
Member: dolichyldiphosphatase (EC 3.6.1.43). Genes: TCAP_05208 (A0A2K3QBC4)
  a di-trans,poly-cis-dolichyl diphosphate + H2O = a di-trans,poly-cis-dolichyl phosphate + phosphate + H(+) [RHEA:14385]
Member: dolichyl-phosphate-mannose--protein mannosyltransferase (EC 2.4.1.109). Genes: TCAP_07249 (A0A2K3Q110), TCAP_06461 (A0A2K3Q7N6)
  a di-trans,poly-cis-dolichyl beta-D-mannosyl phosphate + L-seryl-[protein] = 3-O-(alpha-D-mannosyl)-L-seryl-[protein] + a di-trans,poly-cis-dolichyl phosphate + H(+) [RHEA:17377]
  a di-trans,poly-cis-dolichyl beta-D-mannosyl phosphate + L-threonyl-[protein] = 3-O-(alpha-D-mannosyl)-L-threonyl-[protein] + a di-trans,poly-cis-dolichyl phosphate + H(+) [RHEA:53396]
Member: dolichyl-phosphate beta-D-mannosyltransferase (EC 2.4.1.83). Genes: TCAP_06902 (A0A2K3Q6M0)
  a di-trans,poly-cis-dolichyl phosphate + GDP-alpha-D-mannose = a di-trans,poly-cis-dolichyl beta-D-mannosyl phosphate + GDP [RHEA:21184]
Member: dolichyl-diphosphooligosaccharide--protein glycotransferase (EC 2.4.99.18). Genes: TCAP_02395 (A0A2K3QJJ7)
  a di-trans,poly-cis-dolichyl diphosphooligosaccharide + L-asparaginyl-[protein] = N(4)-(oligosaccharide-(1->4)-N-acetyl-beta-D-glucosaminyl-(1->4)-N-acetyl-beta-D-glucosaminyl)-L-asparaginyl-[protein] + a di-trans,poly-cis-dolichyl diphosphate + H(+) [RHEA:22980]
Member: GDP-Man:Man1GlcNAc2-PP-dolichol alpha-1,3-mannosyltransferase (EC 2.4.1.132); GDP-Man:Man2GlcNAc2-PP-dolichol alpha-1,6-mannosyltransferase (EC 2.4.1.257). Genes: TCAP_00271 (A0A2K3QQL3)
  a beta-D-Man-(1->4)-beta-D-GlcNAc-(1->4)-alpha-D-GlcNAc-diphospho-di-trans,poly-cis-dolichol + GDP-alpha-D-mannose = an alpha-D-Man-(1->3)-beta-D-Man-(1->4)-beta-D-GlcNAc-(1->4)-alpha-D-GlcNAc-diphospho-di-trans,poly-cis-dolichol + GDP + H(+) [RHEA:29515]
  an alpha-D-Man-(1->3)-beta-D-Man-(1->4)-beta-D-GlcNAc-(1->4)-alpha-D-GlcNAc-diphospho-di-trans,poly-cis-dolichol + GDP-alpha-D-mannose = an alpha-D-Man-(1->3)-[alpha-D-Man-(1->6)]-beta-D-Man-(1->4)-beta-D-GlcNAc-(1->4)-alpha-D-GlcNAc-diphospho-di-trans,poly-cis-dolichol + GDP + H(+) [RHEA:29519]
Member: GDP-Man:Man3GlcNAc2-PP-dolichol alpha-1,2-mannosyltransferase (EC 2.4.1.131). Genes: TCAP_02723 (A0A2K3QII4)
  an alpha-D-Man-(1->3)-[alpha-D-Man-(1->6)]-beta-D-Man-(1->4)-beta-D-GlcNAc-(1->4)-alpha-D-GlcNAc-diphospho-di-trans,poly-cis-dolichol + 2 GDP-alpha-D-mannose = an alpha-D-Man-(1->2)-alpha-D-Man-(1->2)-alpha-D-Man-(1->3)-[alpha-D-Man-(1->6)]-beta-D-Man-(1->4)-beta-D-GlcNAc-(1->4)-alpha-D-GlcNAc-diphospho-di-trans,poly-cis-dolichol + 2 GDP + 2 H(+) [RHEA:29523]
Member: dolichyl-P-Man:Man5GlcNAc2-PP-dolichol alpha-1,3-mannosyltransferase (EC 2.4.1.258). Genes: TCAP_06514 (A0A2K3Q7L7)
  an alpha-D-Man-(1->2)-alpha-D-Man-(1->2)-alpha-D-Man-(1->3)-[alpha-D-Man-(1->6)]-beta-D-Man-(1->4)-beta-D-GlcNAc-(1->4)-alpha-D-GlcNAc-diphospho-di-trans,poly-cis-dolichol + a di-trans,poly-cis-dolichyl beta-D-mannosyl phosphate = an alpha-D-Man-(1->2)-alpha-D-Man-(1->2)-alpha-D-Man-(1->3)-[alpha-D-Man-(1->3)-alpha-D-Man-(1->6)]-beta-D-Man-(1->4)-beta-D-GlcNAc-(1->4)-alpha-D-GlcNAc-diphospho-di-trans,poly-cis-dolichol + a di-trans,poly-cis-dolichyl phosphate + H(+) [RHEA:29527]
Member: dolichyl-P-Man:Man7GlcNAc2-PP-dolichol alpha-1,6-mannosyltransferase (EC 2.4.1.260). Genes: TCAP_00750 (A0A2K3QP66)
  an alpha-D-Man-(1->2)-alpha-D-Man-(1->2)-alpha-D-Man-(1->3)-[alpha-D-Man-(1->2)-alpha-D-Man-(1->3)-alpha-D-Man-(1->6)]-beta-D-Man-(1->4)-beta-D-GlcNAc-(1->4)-alpha-D-GlcNAc-diphospho-di-trans,poly-cis-dolichol + a di-trans,poly-cis-dolichyl beta-D-mannosyl phosphate = an alpha-D-Man-(1->2)-alpha-D-Man-(1->2)-alpha-D-Man-(1->3)-[alpha-D-Man-(1->2)-alpha-D-Man-(1->3)-[alpha-D-Man-(1->6)]-alpha-D-Man-(1->6)]-beta-D-Man-(1->4)-beta-D-GlcNAc-(1->4)-alpha-D-GlcNAc-diphospho-di-trans,poly-cis-dolichol + a di-trans,poly-cis-dolichyl phosphate + H(+) [RHEA:29535]
Member: dolichyl-P-Glc:Glc2Man9GlcNAc2-PP-dolichol alpha-1,2-glucosyltransferase (EC 2.4.1.256). Genes: TCAP_02906 (A0A2K3QI21)
  an alpha-D-Glc-(1->3)-alpha-D-Glc-(1->3)-alpha-D-Man-(1->2)-alpha-D-Man-(1->2)-alpha-D-Man-(1->3)-[alpha-D-Man-(1->2)-alpha-D-Man-(1->3)-[alpha-D-Man-(1->2)-alpha-D-Man-(1->6)]-alpha-D-Man-(1->6)]-beta-D-Man-(1->4)-beta-D-GlcNAc-(1->4)-alpha-D-GlcNAc-diphospho-di-trans,poly-cis-dolichol + a di-trans,poly-cis-dolichyl beta-D-glucosyl phosphate = a alpha-D-Glc-(1->2)-alpha-D-Glc-(1->3)-alpha-D-Glc-(1->3)-alpha-D-Man-(1->2)-alpha-D-Man-(1->2)-alpha-D-Man-(1->3)-[alpha-D-Man-(1->2)-alpha-D-Man-(1->3)-[alpha-D-Man-(1->2)-alpha-D-Man-(1->6)]-alpha-D-Man-(1->6)]-beta-D-Man-(1->4)-beta-D-GlcNAc-(1->4)-alpha-D-GlcNAc-diphospho-di-trans,poly-cis-dolichol + a di-trans,poly-cis-dolichyl phosphate + H(+) [RHEA:29543]
Member: dolichyl-P-Glc:Glc1Man9GlcNAc2-PP-dolichol alpha-1,3-glucosyltransferase (EC 2.4.1.265). Genes: TCAP_06998 (A0A2K3Q6C6)
  an alpha-D-Glc-(1->3)-alpha-D-Man-(1->2)-alpha-D-Man-(1->2)-alpha-D-Man-(1->3)-[alpha-D-Man-(1->2)-alpha-D-Man-(1->3)-[alpha-D-Man-(1->2)-alpha-D-Man-(1->6)]-alpha-D-Man-(1->6)]-beta-D-Man-(1->4)-beta-D-GlcNAc-(1->4)-alpha-D-GlcNAc-diphospho-di-trans,poly-cis-dolichol + a di-trans,poly-cis-dolichyl beta-D-glucosyl phosphate = an alpha-D-Glc-(1->3)-alpha-D-Glc-(1->3)-alpha-D-Man-(1->2)-alpha-D-Man-(1->2)-alpha-D-Man-(1->3)-[alpha-D-Man-(1->2)-alpha-D-Man-(1->3)-[alpha-D-Man-(1->2)-alpha-D-Man-(1->6)]-alpha-D-Man-(1->6)]-beta-D-Man-(1->4)-beta-D-GlcNAc-(1->4)-alpha-D-GlcNAc-diphospho-di-trans,poly-cis-dolichol + a di-trans,poly-cis-dolichyl phosphate + H(+) [RHEA:31307]
Member: ditrans,polycis-polyprenyl diphosphate synthase [(2E,6E)-farnesyl diphosphate specific] (EC 2.5.1.87). Genes: TCAP_06124 (A0A2K3Q8P7)
  n isopentenyl diphosphate + (2E,6E)-farnesyl diphosphate = a di-trans,poly-cis-polyprenyl diphosphate + n diphosphate [RHEA:53008]
Member: dolichyl-phosphate-mannose--protein mannosyltransferase (EC 2.4.1.109). Genes: TCAP_02100 (A0A2K3QK85)
  a di-trans,poly-cis-dolichyl beta-D-mannosyl phosphate + L-threonyl-[protein] = 3-O-(alpha-D-mannosyl)-L-threonyl-[protein] + a di-trans,poly-cis-dolichyl phosphate + H(+) [RHEA:53396]
  a di-trans,poly-cis-dolichyl beta-D-mannosyl phosphate + L-seryl-[protein] = 3-O-(alpha-D-mannosyl)-L-seryl-[protein] + a di-trans,poly-cis-dolichyl phosphate + H(+) [RHEA:17377]
Member: mannosyl-oligosaccharide 1,2-alpha-mannosidase (EC 3.2.1.113). Genes: TCAP_05305 (A0A2K3QB64)
  N(4)-(alpha-D-Man-(1->2)-alpha-D-Man-(1->2)-alpha-D-Man-(1->3)-[alpha-D-Man-(1->2)-alpha-D-Man-(1->3)-[alpha-D-Man-(1->2)-alpha-D-Man-(1->6)]-alpha-D-Man-(1->6)]-beta-D-Man-(1->4)-beta-D-GlcNAc-(1->4)-beta-D-GlcNAc)-L-asparaginyl-[protein] (N-glucan mannose isomer 9A1,2,3B1,2,3) + 4 H2O = N(4)-(alpha-D-Man-(1->3)-[alpha-D-Man-(1->3)-[alpha-D-Man-(1->6)]-alpha-D-Man-(1->6)]-beta-D-Man-(1->4)-beta-D-GlcNAc-(1->4)-beta-D-GlcNAc)-L-asparaginyl-[protein] (N-glucan mannose isomer 5A1,2) + 4 beta-D-mannose [RHEA:56008]
  N(4)-(alpha-D-Man-(1->2)-alpha-D-Man-(1->2)-alpha-D-Man-(1->3)-[alpha-D-Man-(1->3)-[alpha-D-Man-(1->2)-alpha-D-Man-(1->6)]-alpha-D-Man-(1->6)]-beta-D-Man-(1->4)-beta-D-GlcNAc-(1->4)-beta-D-GlcNAc)-L-asparaginyl-[protein] (N-glucan mannose isomer 8A1,2,3B1,3) + 3 H2O = N(4)-(alpha-D-Man-(1->3)-[alpha-D-Man-(1->3)-[alpha-D-Man-(1->6)]-alpha-D-Man-(1->6)]-beta-D-Man-(1->4)-beta-D-GlcNAc-(1->4)-beta-D-GlcNAc)-L-asparaginyl-[protein] (N-glucan mannose isomer 5A1,2) + 3 beta-D-mannose [RHEA:56028]
Member: mannosyl-oligosaccharide 1,2-alpha-mannosidase (EC 3.2.1.113). Genes: TCAP_06456 (A0A2K3Q7S4)
  N(4)-(alpha-D-Man-(1->2)-alpha-D-Man-(1->2)-alpha-D-Man-(1->3)-[alpha-D-Man-(1->3)-[alpha-D-Man-(1->2)-alpha-D-Man-(1->6)]-alpha-D-Man-(1->6)]-beta-D-Man-(1->4)-beta-D-GlcNAc-(1->4)-beta-D-GlcNAc)-L-asparaginyl-[protein] (N-glucan mannose isomer 8A1,2,3B1,3) + 3 H2O = N(4)-(alpha-D-Man-(1->3)-[alpha-D-Man-(1->3)-[alpha-D-Man-(1->6)]-alpha-D-Man-(1->6)]-beta-D-Man-(1->4)-beta-D-GlcNAc-(1->4)-beta-D-GlcNAc)-L-asparaginyl-[protein] (N-glucan mannose isomer 5A1,2) + 3 beta-D-mannose [RHEA:56028]
  N(4)-(alpha-D-Man-(1->2)-alpha-D-Man-(1->2)-alpha-D-Man-(1->3)-[alpha-D-Man-(1->2)-alpha-D-Man-(1->3)-[alpha-D-Man-(1->2)-alpha-D-Man-(1->6)]-alpha-D-Man-(1->6)]-beta-D-Man-(1->4)-beta-D-GlcNAc-(1->4)-beta-D-GlcNAc)-L-asparaginyl-[protein] (N-glucan mannose isomer 9A1,2,3B1,2,3) + 4 H2O = N(4)-(alpha-D-Man-(1->3)-[alpha-D-Man-(1->3)-[alpha-D-Man-(1->6)]-alpha-D-Man-(1->6)]-beta-D-Man-(1->4)-beta-D-GlcNAc-(1->4)-beta-D-GlcNAc)-L-asparaginyl-[protein] (N-glucan mannose isomer 5A1,2) + 4 beta-D-mannose [RHEA:56008]
Member: polyprenal reductase (EC 1.3.1.94). Genes: TCAP_03135 (A0A2K3QHG3)
  a di-trans,poly-cis-dolichal + NADP(+) = a di-trans,poly-cis-polyprenal + NADPH + H(+) [RHEA:80727]
Other members. Genes: TCAP_07590 (A0A2K3PSG0), TCAP_07353 (A0A2K3PZC8), TCAP_07136 (A0A2K3Q4P0), TCAP_07028 (A0A2K3Q613), TCAP_05421 (A0A2K3QAQ4), TCAP_05322 (A0A2K3QAZ7), TCAP_05082 (A0A2K3QBS3), TCAP_04263 (A0A2K3QE42), TCAP_03696 (A0A2K3QFQ6), TCAP_03038 (A0A2K3QHL6), TCAP_00883 (A0A2K3QNU1), TCAP_00090 (A0A2K3QR85)
